Oxidative Phosphorylation in Rathayibacter toxicus WAC3373
Subsystem of EMBL GEMs Rathayibacter toxicus WAC3373, a genome-scale metabolic model of Rathayibacter toxicus WAC3373. It holds 11 reactions and 14 genes.
The model file names no subsystems; reactions are grouped by the subsystem or pathway that their identifiers have in BiGG, VMH, KEGG or MetaCyc, so a group may be only a fragment of its pathway.

reaction | equation | compartment | EC | gene rule | PMID
Cytochrome oxidase bo3 (ubiquinol-8: 4 protons) (periplasm) | 4 H+ [cytosol] + 0.5 O2 [cytosol] + Ubiquinol-8 [cytosol] => H2O [cytosol] + Ubiquinone-8 [cytosol] + 4 H+ [periplasm] | several | - | - | -
NADH dehydrogenase (menaquinone-8 & 0 protons) | H+ + Menaquinone 8 + NADH => Menaquinol 8 + NAD+ | cytosol | - | AYW78_RS08015 | -
NADH dehydrogenase (ubiquinone-8 ) | H+ + NADH + Ubiquinone-8 => NAD+ + Ubiquinol-8 | cytosol | - | AYW78_RS01220 or AYW78_RS08015 | -
NADH dehydrogenase (demethylmenaquinone-8 & 0 protons) | 2-Demethylmenaquinone 8 + H+ + NADH => 2-Demethylmenaquinol 8 + NAD+ | cytosol | - | AYW78_RS08015 | -
NADPH Quinone Reductase (Ubiquinone-8) | H+ + NADPH + Ubiquinone-8 => NADP+ + Ubiquinol-8 | cytosol | - | AYW78_RS00880 or AYW78_RS00665 | -
Nitrate reductase (Ubiquinol-8) (periplasm) | 2 H+ [cytosol] + Nitrate [cytosol] + Ubiquinol-8 [cytosol] => H2O [cytosol] + Nitrite [cytosol] + Ubiquinone-8 [cytosol] + 2 H+ [periplasm] | several | - | - | -
Nitrite Reductase (NADH) | 5 H+ + 3 NADH + Nitrite => 2 H2O + 3 NAD+ + Ammonium | cytosol | 1.7.1.4 | - | -
QRr | H+ + NADPH + Ubiquinone => NADP+ + Ubiquinol | cytosol | - | AYW78_RS07395 | -
Thioredoxin reductase (NADPH) | H+ + NADPH + Oxidized thioredoxin => NADP+ + Reduced thioredoxin | cytosol | 1.8.1.9 | trxB or AYW78_RS07460 | -
CYO1a | 2 H+ [cytosol] + 2 Ferricytochrome c [cytosol] + Ubiquinol [cytosol] => 2 H+ [extracellular space] + 2 Ferrocytochrome c C42H53FeN8O6S2 [cytosol] + Ubiquinone [cytosol] | several | - | qcrC and qcrA and qcrB | -
CYO1b | 0.5 O2 + 2 Ferrocytochrome c C42H53FeN8O6S2 => H2O + 2 Ferricytochrome c | cytosol | - | AYW78_RS04925 and ctaD and ctaC and ctaE | -

Genes: qcrC, qcrA, qcrB, AYW78_RS04925, ctaD, ctaC, ctaE, AYW78_RS08015, AYW78_RS01220, AYW78_RS00880, AYW78_RS00665, AYW78_RS07395, trxB, AYW78_RS07460